Phenazine biosynthesis - Haemophilus parahaemolyticus
KEGG pathway hpaa00405
Organism: Haemophilus parahaemolyticus (Prokaryotes > Bacteria > other Gammaproteobacteria > Haemophilus)
The steps and any description are KEGG's general ones. This genome's genes are matched to them by orthology.
Class: Metabolism > Biosynthesis of other secondary metabolites

## Reactions
  (5S,6S)-6-Amino-5-hydroxycyclohexa-1,3-diene-1-carboxylate <=> (1R,6S)-6-Amino-5-oxocyclohex-2-ene-1-carboxylate (R09707, EC 5.3.3.17). Catalysed by trans-2,3-dihydro-3-hydroxyanthranilate isomerase: E5Q53_05815.
  Chorismate => Anthranilate. Chorismate + L-Glutamine <=> Anthranilate + Pyruvate + L-Glutamate (R00986, EC 4.1.3.27). Catalysed by anthranilate synthase component I: E5Q53_03005; anthranilate synthase component II: E5Q53_03010.
